Protoporphyrin-IX biosynthesis in Helicobacter japonicus

Class: Porphyrin-containing compound metabolism. Proteins placed by automatic annotation (unreviewed entries).

Sub-pathway: 5-aminolevulinate from L-glutamyl-tRNA(Glu)
Step 1 of 2: glutamyl-tRNA reductase (EC 1.2.1.70). Genes: hemA (LS65_007755, A0A4U8TJ57)
  (S)-4-amino-5-oxopentanoate + tRNA(Glu) + NADP(+) = L-glutamyl-tRNA(Glu) + NADPH + H(+) [RHEA:12344]
Step 2 of 2: glutamate-1-semialdehyde 2,1-aminomutase (EC 5.4.3.8). Genes: hemL (LS65_009035, A0A4U8TIA0)
  (S)-4-amino-5-oxopentanoate = 5-aminolevulinate [RHEA:14265]

Sub-pathway: coproporphyrinogen-III from 5-aminolevulinate
Step 1 of 4: porphobilinogen synthase (EC 4.2.1.24). Genes: hemB (LS65_007255, A0A4U8TK39)
  2 5-aminolevulinate = porphobilinogen + 2 H2O + H(+) [RHEA:24064]
Step 2 of 4: hydroxymethylbilane synthase (EC 2.5.1.61). Genes: hemC (LS65_007745, A0A4U8TL32)
  4 porphobilinogen + H2O = hydroxymethylbilane + 4 NH4(+) [RHEA:13185]
Step 4 of 4: uroporphyrinogen decarboxylase (EC 4.1.1.37). Genes: hemE (LS65_005375, A0A4U8TMN0)
  uroporphyrinogen III + 4 H(+) = coproporphyrinogen III + 4 CO2 [RHEA:19865]

Sub-pathway: protoporphyrinogen-IX from coproporphyrinogen-III (AdoMet route)
Step 1 of 1: coproporphyrinogen dehydrogenase (EC 1.3.98.3). Genes: hemN (LS65_009340, A0A4U8TIK4)
  coproporphyrinogen III + 2 S-adenosyl-L-methionine = protoporphyrinogen IX + 2 5'-deoxyadenosine + 2 L-methionine + 2 CO2 [RHEA:15425]

Sub-pathway: protoporphyrin-IX from protoporphyrinogen-IX
Step 1 of 1. Genes: hemJ (LS65_008040, A0A4U8TIY4)
  protoporphyrinogen IX + 3 A = protoporphyrin IX + 3 AH2 [RHEA:62000]
